Histidine metabolism in Christensenella massiliensis Marseille P2438
Subsystem of AGORA2 Christensenella massiliensis Marseille P2438, a genome-scale metabolic model of Christensenella massiliensis Marseille P2438, version 2.01. It holds 11 reactions and 12 genes.

1. ATP phosphoribosyltransferase, EC 2.4.2.17
   ATP + 5-Phospho-alpha-D-ribose 1-diphosphate → Diphosphate + 1-(5-Phosphoribosyl)-ATP  (cytosol)
   Genes: BN6468_RS10595 or (BN6468_RS10590 and unknown gene)
   MetaNetX MNXR68424

2. phosphoribosyl-ATP pyrophosphatase, EC 3.6.1.31
   H2O + 1-(5-Phosphoribosyl)-ATP → H+ + Diphosphate + 1-(5-Phosphoribosyl)-AMP  (cytosol)
   Genes: BN6468_RS10625 and BN6468_RS10625
   MetaNetX MNXR4426

3. phosphoribosyl-AMP cyclohydrolase, EC 3.5.4.19
   H2O + 1-(5-Phosphoribosyl)-AMP → 1-(5-Phosphoribosyl)-5-[(5-phosphoribosylamino)methylideneamino]imidazole-4-carboxamide  (cytosol)
   Genes: BN6468_RS10625 and BN6468_RS10625
   MetaNetX MNXR4424

4. 1-(5-phosphoribosyl)-5-[(5-phosphoribosylamino)methylideneamino)imidazole-4-carboxamide isomerase, EC 5.3.1.16
   1-(5-Phosphoribosyl)-5-[(5-phosphoribosylamino)methylideneamino]imidazole-4-carboxamide ⇌ 5-[(5-phospho-1-deoxyribulos-1-ylamino)methylideneamino]-1-(5-phosphoribosyl)imidazole-4-carboxamide  (cytosol)
   Genes: BN6468_RS10615
   MetaNetX MNXR4439

5. Imidazole-glycerol-3-phosphate synthase, EC 2.4.2.-
   L-glutamine + 5-[(5-phospho-1-deoxyribulos-1-ylamino)methylideneamino]-1-(5-phosphoribosyl)imidazole-4-carboxamide → 5-Amino-1-(5-Phospho-D-ribosyl)imidazole-4-carboxamide + D-erythro-1-(Imidazol-4-yl)glycerol 3-phosphate + L-glutamate + H+  (cytosol)
   Genes: BN6468_RS10620 and BN6468_RS10610
   MetaNetX MNXR31741

6. imidazoleglycerol-phosphate dehydratase, EC 4.2.1.19
   D-erythro-1-(Imidazol-4-yl)glycerol 3-phosphate → H2O + 3-(Imidazol-4-yl)-2-oxopropyl phosphate  (cytosol)
   Genes: BN6468_RS10605
   MetaNetX MNXR3090

7. Histidinol-phosphate aminotransferase (EC 2.6.1.9)
   2-Oxoglutarate + L-Histidinol phosphate ⇌ L-glutamate + 3-(Imidazol-4-yl)-2-oxopropyl phosphate  (cytosol)
   Genes: unknown gene and BN6468_RS02990
   MetaNetX MNXR31722

8. histidinol-phosphatase, EC 3.1.3.15
   H2O + L-Histidinol phosphate → L-Histidinol + phosphate  (cytosol)
   Genes: BN6468_RS02460 or BN6468_RS03975
   MetaNetX MNXR2969

9. L-histidinol:NAD+ oxidoreductase
   L-Histidinol + NAD+ ⇌ H+ + L-Histidinal + NADH  (cytosol)
   Genes: BN6468_RS10600
   MetaNetX MNXR58251

10. L-histidinal:NAD+ oxidoreductase
   H2O + L-Histidinal + NAD+ → 2 H+ + L-histidine + NADH  (cytosol)
   Genes: BN6468_RS10600
   MetaNetX MNXR59227

11. Imidazole Acetaldeyde Dehydrogenase, EC 1.2.1.3
   H2O + imidazole-4-acetaldehyde + NAD+ → 2 H+ + imidazol-4-ylacetate + NADH  (cytosol)
   Genes: BN6468_RS00070
   Rhea 31062; KEGG R04065; MetaNetX MNXR95745

Genes: BN6468_RS10595, BN6468_RS10590, BN6468_RS10600, BN6468_RS02460, BN6468_RS03975, BN6468_RS02990, BN6468_RS10620, BN6468_RS10610, BN6468_RS10605, BN6468_RS00070, BN6468_RS10625, BN6468_RS10615